# Protein homeostasis > protein quality control > ER Quality Control (ERQC) machinery > BiP chaperone system > nucleotide exchange factor (Grp170)

Organism: Quercus lobata
Source: MapMan bin assignment (PLAZA 5.0)

Genes assigned to this bin (1):
- LOC115984351 (heat shock protein 70 (Hsp 70) family protein)

Identifier: 19.1.1.2.5
Parent bin: Protein homeostasis > protein quality control > ER Quality Control (ERQC) machinery > BiP chaperone system
